# Fructose and mannose metabolism - Nocardioides panacis
KEGG pathway nps00051
Organism: Nocardioides panacis (Prokaryotes > Bacteria > Actinomycetota > Nocardioides)
Projected from a reference pathway through KEGG orthologs, so not all of it need apply to this organism.
Class: Metabolism > Carbohydrate metabolism

GDP-Man biosynthesis, Fru-6P => GDP-Man (module M01000, complete in this genome)
(1) D-Fructose 6-phosphate <=> D-Mannose 6-phosphate. D-Mannose 6-phosphate <=> D-Fructose 6-phosphate (R00772, EC 5.3.1.8). Catalysed by mannose-6-phosphate isomerase: manA (KRR39_22625); mannose-1-phosphate guanylyltransferase / mannose-6-phosphate isomerase: KRR39_07385.
(2) D-Mannose 6-phosphate <=> D-Mannose 1-phosphate (R01818, EC 5.4.2.8). Catalysed by phosphomannomutase: KRR39_14565, KRR39_14885.
(3) D-Mannose 1-phosphate => GDP-mannose. GTP + D-Mannose 1-phosphate <=> Diphosphate + GDP-mannose (R00885, EC 2.7.7.13). Catalysed by mannose-1-phosphate guanylyltransferase / mannose-6-phosphate isomerase: KRR39_07385.

GDP-L-Fuc biosynthesis, GDP-Man => GDP-L-Fuc (module M01016, complete in this genome)
(1) GDP-mannose => GDP-4-dehydro-6-deoxy-D-mannose. GDP-mannose <=> GDP-4-dehydro-6-deoxy-D-mannose + H2O (R00888, EC 4.2.1.47). Catalysed by GDPmannose 4,6-dehydratase: KRR39_14790.
(2) GDP-4-dehydro-6-deoxy-D-mannose => GDP-L-fucose. GDP-L-fucose + NADP+ <=> GDP-4-dehydro-6-deoxy-D-mannose + NADPH + H+ (R05692, EC 1.1.1.271). Catalysed by GDP-L-fucose synthase: KRR39_22620.

Further reactions
- D-Fructose => D-Fructose 6-phosphate. ATP + D-Fructose <=> ADP + D-Fructose 6-phosphate (R00760, EC 2.7.1.4). Catalysed by fructokinase: KRR39_00725.
- D-Fructose 6-phosphate => D-Fructose 1,6-bisphosphate. ATP + D-Fructose 6-phosphate <=> ADP + D-Fructose 1,6-bisphosphate (R00756, EC 2.7.1.11). Catalysed by ATP-dependent phosphofructokinase / diphosphate-dependent phosphofructokinase: KRR39_12020.
- D-Fructose 1,6-bisphosphate => D-Fructose 6-phosphate. D-Fructose 1,6-bisphosphate + H2O <=> D-Fructose 6-phosphate + Orthophosphate (R00762, EC 3.1.3.11). Catalysed by fructose-1,6-bisphosphatase II: glpX (KRR39_00730).
- D-Fructose 6-phosphate <=> D-Fructose 1,6-bisphosphate. Diphosphate + D-Fructose 6-phosphate <=> Orthophosphate + D-Fructose 1,6-bisphosphate (R00764, EC 2.7.1.90). Catalysed by ATP-dependent phosphofructokinase / diphosphate-dependent phosphofructokinase: KRR39_12020.
- D-Fructose 1,6-bisphosphate <=> D-Glyceraldehyde 3-phosphate. D-Fructose 1,6-bisphosphate <=> Glycerone phosphate + D-Glyceraldehyde 3-phosphate (R01068, EC 4.1.2.13). Catalysed by fructose-bisphosphate aldolase, class I: KRR39_20435; fructose-bisphosphate aldolase, class II: fbaA (KRR39_21875).
- D-Glyceraldehyde 3-phosphate <=> Glycerone phosphate (R01015, EC 5.3.1.1). Catalysed by triosephosphate isomerase (TIM): tpiA (KRR39_07425).
- D-Fructose 1-phosphate <=> Glycerone phosphate + D-Glyceraldehyde (R02568, EC 4.1.2.13). Catalysed by fructose-bisphosphate aldolase, class I: KRR39_20435; fructose-bisphosphate aldolase, class II: fbaA.
- D-Fructose 1-phosphate => D-Fructose 1,6-bisphosphate. ATP + D-Fructose 1-phosphate <=> ADP + D-Fructose 1,6-bisphosphate (R13203, EC 2.7.1.56). Catalysed by 1-phosphofructokinase: KRR39_04810.
- D-Fructose => D-Fructose 1-phosphate. Protein N(pi)-phospho-L-histidine + D-Fructose <=> Protein histidine + D-Fructose 1-phosphate (R03232, EC 2.7.1.202). Catalysed by fructose PTS system EIIBC or EIIC component: KRR39_04805.
- D-Sorbitol <=> D-Fructose. D-Sorbitol + NAD+ <=> D-Fructose + NADH + H+ (R00875, EC 1.1.1.14). Catalysed by L-iditol 2-dehydrogenase: KRR39_18490, KRR39_19165, KRR39_22275.
- alpha-D-Glucose <=> D-Fructose (R00878, EC 5.3.1.5). Catalysed by xylose isomerase: xylA (KRR39_18105), xylA (KRR39_19080).
- D-Allose 6-phosphate <=> D-Allulose 6-phosphate (R09030, EC 5.3.1.6). Catalysed by ribose 5-phosphate isomerase B: KRR39_13605, KRR39_22285.
- Mannitol <=> D-Fructose. Mannitol + NAD+ <=> D-Fructose + NADH + H+ (R00868, EC 1.1.1.67). Catalysed by mannitol 2-dehydrogenase: KRR39_19175.

Modules complete in this genome
- GDP-L-Fuc biosynthesis, GDP-Man => GDP-L-Fuc (M01016)
- GDP-Man biosynthesis, Fru-6P => GDP-Man (M01000)
